# Pag.B10G000802.2.v3.1
Organism: Populus alba x Populus glandulosa

Ligands in cell-cell communication lists:
Pag.A08G001490.1.v3.1: listed by PlantPhoneDB; from orthologs
Pag.B08G001396.1.v3.1: listed by PlantPhoneDB; from orthologs
Pag.B12G000616.1.v3.1: listed by PlantPhoneDB; from orthologs